MapMan bin: Secondary metabolism > terpenoids > carotenoid biosynthesis
Species: Oryza sativa ssp. indica
Database: MapMan bin assignment (PLAZA 5.0)
Identifier: 9.1.6
Parent bin: Secondary metabolism > terpenoids
Child terms with annotated genes: Secondary metabolism > terpenoids > carotenoid biosynthesis > carotenes (9); Secondary metabolism > terpenoids > carotenoid biosynthesis > xanthophylls (8); Secondary metabolism > terpenoids > carotenoid biosynthesis > apocarotenoids (7)

Secondary metabolism > terpenoids > carotenoid biosynthesis > carotenes (9):
OsR498G0101403500.01, OsR498G0203132400.01, OsR498G0305342900.01, OsR498G0613340000.01, OsR498G0713713900.01, OsR498G0917935000.01, OsR498G1120394100.01, OsR498G1221366900.01, OsR498G1222144900.01

Secondary metabolism > terpenoids > carotenoid biosynthesis > xanthophylls (8):
- OsR498G0100094800.01
- OsR498G0203064100.01
- OsR498G0205010600.01
- OsR498G0408386400.01
- OsR498G0408664300.01
- OsR498G0409134900.01
- OsR498G1019092700.01
- OsR498G1019136700.01

Secondary metabolism > terpenoids > carotenoid biosynthesis > apocarotenoids (7):
OsR498G0611671400.01, OsR498G0815928000.01, OsR498G0815932400.01, OsR498G0815934200.01, OsR498G0917140600.01, OsR498G1221463200.01, OsR498G1222188500.01
